Organism: Beta vulgaris
Source: MapMan bin assignment (PLAZA 5.0)

Genes assigned to this bin (1):
- EL10Ac2g04554

MapMan bin: RNA processing > organelle machinery > pre-mRNA splicing > plastidial RNA splicing > group-II intron splicing > CRS2-CAF splicing factor complexes > component CRS2
Identifier: 16.11.4.1.1.9.1
Parent bin: RNA processing > organelle machinery > pre-mRNA splicing > plastidial RNA splicing > group-II intron splicing > CRS2-CAF splicing factor complexes
